# Tyrosine metabolism - Marinobacter salarius
KEGG pathway msr00350
Organism: Marinobacter salarius (Prokaryotes > Bacteria > other Gammaproteobacteria > Marinobacter)
Projected from a reference pathway through KEGG orthologs, so not all of it need apply to this organism.
Class: Metabolism > Amino acid metabolism

Reactions:
L-Tyrosine <=> 3-(4-Hydroxyphenyl)pyruvate. L-Tyrosine + 2-Oxoglutarate <=> 3-(4-Hydroxyphenyl)pyruvate + L-Glutamate (R00734, EC 2.6.1.1, 2.6.1.9). Catalysed by aspartate aminotransferase: AU15_06355, AU15_02345; histidinol-phosphate aminotransferase: AU15_06310, AU15_00985.
2,4-Dihydroxyhept-2-enedioate => Succinate semialdehyde. Succinate semialdehyde + Pyruvate <=> 2,4-Dihydroxyhept-2-enedioate (R01647, EC 4.1.2.52). Catalysed by 4-hydroxy-2-oxoheptanedioate aldolase: AU15_14305.
Succinate semialdehyde => Succinate. Succinate semialdehyde + NAD+ + H2O <=> Succinate + NADH + H+ (R00713, EC 1.2.1.16). Catalysed by succinate-semialdehyde dehydrogenase / glutarate-semialdehyde dehydrogenase: gabD (AU15_15930), gabD (AU15_01565).
Succinate semialdehyde => Succinate. Succinate semialdehyde + NADP+ + H2O <=> Succinate + NADPH + H+ (R00714, EC 1.2.1.16, 1.2.1.79). Catalysed by succinate-semialdehyde dehydrogenase / glutarate-semialdehyde dehydrogenase: gabD.
3,4-Dihydroxyphenylethyleneglycol <=> 3,4-Dihydroxymandelaldehyde. 3,4-Dihydroxyphenylethyleneglycol + NAD+ <=> 3,4-Dihydroxymandelaldehyde + NADH + H+ (R04880, EC 1.1.1.1). Catalysed by alcohol dehydrogenase: AU15_06480; S-(hydroxymethyl)glutathione dehydrogenase / alcohol dehydrogenase: AU15_09395.
